IMP biosynthesis via salvage pathway in Veillonella seminalis ACS-216-V-Col6b

Class: Purine metabolism. Proteins placed by automatic annotation (unreviewed entries).

Sub-pathway: IMP from hypoxanthine
Step 1 of 1: hypoxanthine phosphoribosyltransferase (EC 2.4.2.8). Genes: HMPREF9282_01495 (K9DGH6)
  IMP + diphosphate = hypoxanthine + 5-phospho-alpha-D-ribose 1-diphosphate [RHEA:17973]
  GMP + diphosphate = guanine + 5-phospho-alpha-D-ribose 1-diphosphate [RHEA:25424]
